Organism: Rhodoferax lacus. Proteins placed by automatic annotation (unreviewed entries).

Other members. Genes: cobA (DIC66_14285, A0A3E1RA82)

Pathway: siroheme biosynthesis (porphyrin-containing compound metabolism) in Rhodoferax lacus.
